Organism: Hymenobacter polaris. Proteins placed by automatic annotation (unreviewed entries).

Sub-pathway: phenylpyruvate from prephenate
Step 1 of 1: prephenate dehydratase (EC 4.2.1.51). Genes: HHL22_14270 (A0A7Y0FMY3)
  prephenate + H(+) = 3-phenylpyruvate + CO2 + H2O [RHEA:21648]

Pathway: L-phenylalanine biosynthesis (amino-acid biosynthesis) in Hymenobacter polaris.
